# Pbr013289.1 targets

Organism: Pyrus bretschneideri
Source: PlantRegMap
Method: promoter motif matches that lie in conserved elements or pass the FunTFBS conservation filter

Targets with a functional binding site (FunTFBS) (95):
Pbr000065.1, Pbr000396.1, Pbr001040.1, Pbr001194.1, Pbr001400.2, Pbr002240.1, Pbr002682.1, Pbr003451.1, Pbr003866.1, Pbr004165.1, Pbr004332.1, Pbr004734.1, Pbr006264.1, Pbr006283.1, Pbr007164.1, Pbr007191.1, Pbr007317.1, Pbr007554.1, Pbr008431.1, Pbr008764.1, Pbr009708.1, Pbr010243.1, Pbr010313.1, Pbr010788.1, Pbr010850.1,
Pbr012260.1, Pbr012366.1, Pbr013031.1, Pbr013250.1, Pbr013354.1, Pbr013403.1, Pbr013453.1, Pbr013888.2, Pbr014441.1, Pbr014801.1, Pbr014877.1, Pbr015045.1, Pbr015077.1, Pbr015377.1, Pbr016179.1, Pbr016304.1, Pbr016491.1, Pbr016586.1, Pbr016638.1, Pbr016639.1, Pbr017456.1, Pbr017537.1, Pbr018437.1, Pbr018479.1, Pbr018680.2,
Pbr019372.1, Pbr020209.1, Pbr020376.1, Pbr020926.1, Pbr021425.1, Pbr021983.1, Pbr022500.1, Pbr022732.1, Pbr023902.1, Pbr023914.1, Pbr023963.1, Pbr024149.1, Pbr025357.1, Pbr025484.1, Pbr025877.1, Pbr026690.1, Pbr026940.1, Pbr027422.1, Pbr027691.1, Pbr028074.1, Pbr028137.1, Pbr028735.1, Pbr028781.1, Pbr028974.2, Pbr029709.1,
Pbr029931.1, Pbr030452.1, Pbr030492.1, Pbr031574.1, Pbr032531.1, Pbr033446.1, Pbr033757.1, Pbr034222.1, Pbr036363.1, Pbr036584.1, Pbr037295.1, Pbr037627.1, Pbr037830.1, Pbr038346.1, Pbr038702.1, Pbr039201.1, Pbr039979.1, Pbr040617.1, Pbr041476.1, Pbr042733.1

Targets with a motif in a conserved element (168):
Pbr031624.1, Pbr040691.1, Pbr010864.1, Pbr018672.1, Pbr038787.1, Pbr004386.2, Pbr013852.1, Pbr012657.1, Pbr008288.1, Pbr012758.1, Pbr012238.1, Pbr035883.1, Pbr014580.1, Pbr004892.1, Pbr006524.1, Pbr030009.1, Pbr009835.1, Pbr013405.1, Pbr040758.1, Pbr009591.1, Pbr006125.1, Pbr033319.2, Pbr028289.1, Pbr004296.1, Pbr034385.1,
Pbr006954.1, Pbr013532.1, Pbr006955.1, Pbr027217.2, Pbr024644.2, Pbr009820.1, Pbr036254.1, Pbr007938.1, Pbr028517.1, Pbr022795.1, Pbr011405.1, Pbr023958.1, Pbr036862.1, Pbr014508.1, Pbr007083.1, Pbr042371.1, Pbr032579.1, Pbr012950.1, Pbr018941.1, Pbr042891.1, Pbr034639.1, Pbr035716.1, Pbr021006.1, Pbr000622.1, Pbr012543.1,
Pbr036391.1, Pbr028007.1, Pbr013167.1, Pbr021003.1, Pbr041674.1, Pbr003178.1, Pbr012188.1, Pbr022068.1, Pbr003307.1, Pbr017932.1, Pbr018648.1, Pbr007779.1, Pbr011524.1, Pbr036115.1, Pbr018226.1, Pbr000226.1, Pbr001388.1, Pbr014576.1, Pbr036251.2, Pbr009303.1, Pbr010980.1, Pbr034745.1, Pbr029847.1, Pbr042910.1, Pbr014257.1,
Pbr021956.1, Pbr028358.1, Pbr016318.1, Pbr042355.1, Pbr004703.1, Pbr007235.1, Pbr035659.1, Pbr038630.1, Pbr000868.1, Pbr005540.1, Pbr014806.1, Pbr034847.1, Pbr031884.1, Pbr007301.1, Pbr036084.1, Pbr038422.1, Pbr013985.1, Pbr017735.1, Pbr024214.1, Pbr019931.1, Pbr001369.1, Pbr004256.2, Pbr031285.1, Pbr011516.1, Pbr041452.1,
Pbr027070.1, Pbr028306.2, Pbr003809.1, Pbr018834.1, Pbr026045.1, Pbr000643.1, Pbr020396.1, Pbr029207.1, Pbr017576.1, Pbr004893.1, Pbr002909.1, Pbr038177.1, Pbr035064.1, Pbr004924.1, Pbr012013.1, Pbr035370.1, Pbr028857.1, Pbr003951.2, Pbr001295.1, Pbr024952.1, Pbr034883.1, Pbr002620.1, Pbr032275.1, Pbr031942.1, Pbr038230.1,
Pbr000398.1, Pbr042271.1, Pbr012436.1, Pbr019687.1, Pbr005052.1, Pbr011068.1, Pbr000037.1, Pbr023522.1, Pbr013518.1, Pbr017474.1, Pbr023534.1, Pbr020682.1, Pbr016358.2, Pbr018486.1, Pbr013965.1, Pbr014470.1, Pbr007214.1, Pbr010227.1, Pbr039207.1, Pbr013142.1, Pbr033661.1, Pbr000280.1, Pbr034712.1, Pbr027859.1, Pbr000204.1,
Pbr011011.1, Pbr035159.3, Pbr003855.1, Pbr009892.1, Pbr040334.1, Pbr019063.1, Pbr018925.1, Pbr000752.1, Pbr016224.1, Pbr002726.1, Pbr000484.1, Pbr039196.1, Pbr000729.1, Pbr000728.1, Pbr012790.1, Pbr039548.1, Pbr007582.1, Pbr036085.1
